Organism: Corynebacterium endometrii. Proteins placed by automatic annotation (unreviewed entries).

Sub-pathway: (S)-dihydroorotate from bicarbonate
Step 1 of 3: carbamoyl-phosphate synthase (glutamine-hydrolyzing) (EC 6.3.5.5); glutaminase (EC 3.5.1.2). Genes: carA1 (CENDO_06165, A0A4P7QFL4)
  hydrogencarbonate + L-glutamine + 2 ATP + H2O = carbamoyl phosphate + L-glutamate + 2 ADP + phosphate + 2 H(+) [RHEA:18633]
  L-glutamine + H2O = L-glutamate + NH4(+) [RHEA:15889]
Step 1 of 3: carbamoyl-phosphate synthase (glutamine-hydrolyzing) (EC 6.3.5.5); carbamoyl-phosphate synthase (ammonia) (EC 6.3.4.16). Genes: carB (CENDO_06160, A0A4P7QFK5)
  hydrogencarbonate + L-glutamine + 2 ATP + H2O = carbamoyl phosphate + L-glutamate + 2 ADP + phosphate + 2 H(+) [RHEA:18633]
  hydrogencarbonate + NH4(+) + 2 ATP = carbamoyl phosphate + 2 ADP + phosphate + 2 H(+) [RHEA:18029]
Step 2 of 3: aspartate carbamoyltransferase (EC 2.1.3.2). Genes: pyrB (CENDO_06175, A0A4P7QI19)
  carbamoyl phosphate + L-aspartate = N-carbamoyl-L-aspartate + phosphate + H(+) [RHEA:20013]
Step 3 of 3: dihydroorotase (EC 3.5.2.3). Genes: pyrC (CENDO_06170, A0A4P7QG23)
  (S)-dihydroorotate + H2O = N-carbamoyl-L-aspartate + H(+) [RHEA:24296]

Sub-pathway: orotate from (S)-dihydroorotate (quinone route)
Step 1 of 1: dihydroorotate dehydrogenase (quinone) (EC 1.3.5.2). Genes: pyrD (CENDO_05850, A0A4P7QG89)
  (S)-dihydroorotate + a quinone = orotate + a quinol [RHEA:30187]

Sub-pathway: UMP from orotate
Step 1 of 2: orotate phosphoribosyltransferase (EC 2.4.2.10). Genes: pyrE (CENDO_10280, A0A4P7QIE3)
  orotidine 5'-phosphate + diphosphate = orotate + 5-phospho-alpha-D-ribose 1-diphosphate [RHEA:10380]
Step 2 of 2: orotidine-5'-phosphate decarboxylase (EC 4.1.1.23). Genes: pyrF (CENDO_06155, A0A4P7QGD7)
  orotidine 5'-phosphate + H(+) = UMP + CO2 [RHEA:11596]

Pathway: UMP biosynthesis via de novo pathway (pyrimidine metabolism) in Corynebacterium endometrii.
